# Phytohormone action > signalling peptides > NCRP (non-cysteine-rich-peptide) category > PIP/PIPL-peptide activity > PIP/PIPL peptide receptor (RLK7)

Organism: Pisum sativum
Source: MapMan bin assignment (PLAZA 5.0)

Genes assigned to this bin (2):
- Psat1g212240
- Psat5g019120

Identifier: 11.10.1.1.2
Parent bin: Phytohormone action > signalling peptides > NCRP (non-cysteine-rich-peptide) category > PIP/PIPL-peptide activity
